One subsystem of 1307443.5 (emmamglass/PATHGENN), a genome-scale metabolic model of Fusobacterium hwasookii ChDC F206: 15 reactions and 18 genes.
The model file names no subsystems; reactions are grouped by the subsystem or pathway that their identifiers have in BiGG, VMH, KEGG or MetaCyc, so a group may be only a fragment of its pathway.
Identifiers like lst:LSS_02669 are KEGG genes, often of other species, which seem to stand in for this genome's matching genes.

1. Phsophatidyl-L-serine carboxy-lyase, EC 4.1.1.65
   ps_BS + H+ <=> Phosphatidylethanolamine + CO2  (cytosol)
   Genes: lst:LSS_02669 or lbi:LEPBI_I2554 or lbl:LBL_1850 or fhw:RN87_09790

2. L-2-Lysophosphatidylethanolamine aldehydohydrolase, EC 3.1.1.5
   L-1-Lysophosphatidylethanolamine + H2O <=> Carboxylic acid + H+ + Glycerophosphoethanolamine  (cytosol)
   Genes: aym:YM304_37040

3. 1-Acyl-sn-glycero-3-phosphoethanolamine aldehydohydrolase, EC 3.1.1.5
   L-2-Lysophosphatidylethanolamine + H2O <=> Carboxylic acid + H+ + Glycerophosphoethanolamine  (cytosol)
   Genes: aym:YM304_37040

4. 2-Lysophosphatidylcholine Acylhydrolase, EC 3.1.1.5
   2-Lysolecithin + H2O <=> Carboxylic acid + H+ + Glycerophosphocholine  (cytosol)
   Genes: aym:YM304_37040

5. Sn-Glycero-3-Phosphocholine Glycerophosphohydrolase, EC 3.1.4.2, 3.1.4.46
   Glycerophosphocholine + H2O => Choline + H+ + Glycerol-3-phosphate  (cytosol)
   Genes: fhw:RN87_03705 or fhw:RN87_00485

6. 1.1.1.8-RXN, EC 1.1.1.94
   NAD + Glycerol-3-phosphate <=> NADH + H+ + Glycerone-phosphate  (cytosol)
   Genes: fhw:RN87_07760

7. Glycerol-3-Phosphate Dehydrogenase (Nad(P)+)-(Nadp), EC 1.1.1.94
   NADP + Glycerol-3-phosphate <=> NADPH + H+ + Glycerone-phosphate  (cytosol)
   Genes: fhw:RN87_07760

8. RXN-6841, EC 1.1.5.3, 1.1.99.5
   FAD + Glycerol-3-phosphate <=> Glycerone-phosphate + FADH2  (cytosol)
   Genes: fhw:RN87_11275

9. CDPdiacylglycerol:sn-glycerol-3-phosphate 3-phosphatidyltransferase, EC 2.7.8.5
   CDP-diacylglycerol + Glycerol-3-phosphate <=> Phosphatidylglycerophosphate + CMP + H+  (cytosol)
   Genes: fnu:FN1709 or fhw:RN87_10590

10. Phosphatidylglycerophosphate phosphohydrolase, EC 3.1.3.27
   H2O + Phosphatidylglycerophosphate <=> Phosphatidylglycerol + Phosphate  (cytosol)
   Genes: fhw:RN87_03495

11. cardiolipin synthase, EC 2.7.8.-
   2 Phosphatidylglycerol <=> Cardiolipin + Glycerol  (cytosol)
   Genes: fhw:RN87_06780

12. 2-Acyl-sn-glycero-3-phosphocholine acylhydrolase, EC 3.1.1.5
   3-Lysolecithin + H2O <=> Fatty acid + H+ + Glycerophosphocholine  (cytosol)
   Genes: aym:YM304_37040

13. Glycerophosphodiester phosphodiesterase (Glycerophosphoethanolamine), EC 3.1.4.2, 3.1.4.46
   Glycerophosphoethanolamine + H2O => Glycerol-3-phosphate + H+ + Aminoethanol  (cytosol)
   Genes: fhw:RN87_03705 or fhw:RN87_00485

14. Ethanolamine Ammonia-Lyase (Acetaldehyde-Forming), EC 4.3.1.7
   Aminoethanol => Acetaldehyde + NH3  (cytosol)
   Genes: fhw:RN87_01575 or fhw:RN87_01565 or fhw:RN87_01570

15. CTP:phosphatidate cytidyltransferase, EC 2.7.7.41
   CTP + 1,2-diacyl-sn-glycerol 3-phosphate <=> PPi + CDP-diacylglycerol  (cytosol)
   Genes: fhw:RN87_10685 or fhw:RN87_10595

Subsystem: Glycerophospholipid metabolism